Organism: Arabidopsis thaliana
Source: MapMan bin assignment (MapMan store resource 532)

Synthetase (1):
THFS

Bifunctional dehydrogenase and cyclohydrolase (4):
AT2G38660, AT3G12290, AT4G00600, EMB3127

Synthetase (1):
COG0212

Reductase (2):
- MTHFR2 (methylenetetrahydrofolate reductase 2)
- MTHFR1 (methylenetetrahydrofolate reductase 1)

Cycloligase (1):
5-FCL

MapMan bin: Coenzyme metabolism > tetrahydrofolate metabolism > tetrahydrofolate (THF) interconversions
Identifier: 7.5.7
Parent bin: Coenzyme metabolism > tetrahydrofolate metabolism
Child terms with annotated genes: Coenzyme metabolism > tetrahydrofolate metabolism > tetrahydrofolate (THF) interconversions > 10-formyl-THF synthetase (1); Coenzyme metabolism > tetrahydrofolate metabolism > tetrahydrofolate (THF) interconversions > bifunctional 5,10-methylene-THF dehydrogenase and 5,10-methenyl-THF cyclohydrolase (4); Coenzyme metabolism > tetrahydrofolate metabolism > tetrahydrofolate (THF) interconversions > 5,10-methenyl-THF synthetase (1); Coenzyme metabolism > tetrahydrofolate metabolism > tetrahydrofolate (THF) interconversions > 5,10-methylene-THF reductase (2); Coenzyme metabolism > tetrahydrofolate metabolism > tetrahydrofolate (THF) interconversions > 5-formyl-THF cycloligase (1)
